UDP-alpha-D-glucuronate biosynthesis in Volvox carteri f. nagariensis

Class: Nucleotide-sugar biosynthesis. Proteins placed by automatic annotation (unreviewed entries).

Sub-pathway: UDP-alpha-D-glucuronate from UDP-alpha-D-glucose
Step 1 of 1: UDP-glucose 6-dehydrogenase (EC 1.1.1.22). Genes: VOLCADRAFT_72551 (D8TIK5), VOLCADRAFT_94131 (D8U3Z7), VOLCADRAFT_107492 (D8UEB9)
  UDP-alpha-D-glucose + 2 NAD(+) + H2O = UDP-alpha-D-glucuronate + 2 NADH + 3 H(+) [RHEA:23596]
